Mycolic acid biosynthesis in Marinactinospora thermotolerans DSM 45154

Class: Lipid metabolism. Proteins placed by automatic annotation (unreviewed entries).

Member: enoyl-[acyl-carrier-protein] reductase (NADH) (EC 1.3.1.9). Genes: SAMN02745673_04582 (A0A1T4T6P0)
  a 2,3-saturated acyl-[ACP] + NAD(+) = a (2E)-enoyl-[ACP] + NADH + H(+) [RHEA:10240]
